Alpha-ribazole biosynthesis in Streptomyces marincola

Class: Nucleoside biosynthesis. Proteins placed by automatic annotation (unreviewed entries).

Sub-pathway: alpha-ribazole from 5,6-dimethylbenzimidazole
Step 1 of 2: nicotinate-nucleotide--dimethylbenzimidazole phosphoribosyltransferase (EC 2.4.2.21). Genes: CAG99_22310 (A0A1W7D3N3), cobT (CAG99_25260, A0A1W7D448)
  5,6-dimethylbenzimidazole + nicotinate beta-D-ribonucleotide = alpha-ribazole 5'-phosphate + nicotinate + H(+) [RHEA:11196]
